Teichoic acid biosynthesis - Actinobacillus indolicus
KEGG pathway aio00552
Organism: Actinobacillus indolicus (Prokaryotes > Bacteria > other Gammaproteobacteria > Actinobacillus)
Projected from a reference pathway through KEGG orthologs, so not all of it need apply to this organism.
Class: Metabolism > Glycan biosynthesis and metabolism

Teichoic acids (TAs) are a class of cell surface glycopolymers found in the cell wall of Gram-positive bacteria. They are anionic polymers consisting of glycerol phosphate (GroP) or ribitol phosphate (RboP) repeat units linked by phosphodiester bonds. There are two types of teichoic acids: wall teichoic acid (WTA), which is attached to peptidoglycan by a disaccharide linkage unit, and lipoteichoic acid (LTA), which is attached to the plasma membrane by the Glc-DAG anchor. The repat units of both WTA and LTA may further be modified by glycosyl residues and/or D-alanine esters, generating structural variations.

Reactions:
- UDP-N-acetyl-D-glucosamine + di-trans,poly-cis-Undecaprenyl phosphate => N-Acetyl-alpha-D-glucosaminyl-diphospho-ditrans,octacis-undecaprenol. UDP-N-acetyl-D-glucosamine + di-trans,poly-cis-Undecaprenyl phosphate <=> N-Acetyl-alpha-D-glucosaminyl-diphospho-ditrans,octacis-undecaprenol + UMP (R12859, EC 2.7.8.33). Catalysed by UDP-GlcNAc:undecaprenyl-phosphate/decaprenyl-phosphate GlcNAc-1-phosphate transferase: wecA (EXH44_07085).
- CDP-glycerol + 4-O-[(2R)-1-Glycerophospho]-N-acetyl-beta-D-mannosaminyl-(1->4)-N-acetyl-alpha-D-glucosaminyl-diphospho-ditrans,octacis-undecaprenol => PolyGroP-WTA. n CDP-glycerol + 4-O-[(2R)-1-Glycerophospho]-N-acetyl-beta-D-mannosaminyl-(1->4)-N-acetyl-alpha-D-glucosaminyl-diphospho-ditrans,octacis-undecaprenol <=> n CMP + PolyGroP-WTA (R12861, EC 2.7.8.12). Catalysed by CDP-glycerol glycerophosphotransferase: EXH44_04325, EXH44_04310.
- PolyGroP-WTA + UDP-D-glucose => alpha-Glycosylated WTA. n UDP-D-glucose + PolyGroP-WTA <=> n UDP + alpha-Glycosylated WTA (R12862, EC 2.4.1.52). Catalysed by poly(glycerol-phosphate) alpha-glucosyltransferase: EXH44_04335.
- (GlcNAc)1 (Gro)2 (ManNAc)1 (Rib-ol)1 (*)1 (P)3 (PP-Und)1 + UDP-N-acetyl-D-glucosamine => beta-O-GlcNAcylated WTA. n UDP-N-acetyl-D-glucosamine + G13173 <=> n UDP + beta-O-GlcNAcylated WTA (R12872, EC 2.4.1.355). Catalysed by poly(ribitol-phosphate) beta-N-acetylglucosaminyltransferase: EXH44_04330.
